Pathway: Galactose metabolism - Larimichthys crocea (large yellow croaker)
KEGG pathway lco00052
Organism: Larimichthys crocea (large yellow croaker) (Eukaryotes > Animals > Fishes > other Teleostei)
Projected from a reference pathway through KEGG orthologs, so not all of it need apply to this organism.
Class: Metabolism > Carbohydrate metabolism

[Galactose degradation, Leloir pathway, galactose => alpha-D-glucose-1P (module M00632, complete in this genome)]
1) D-Galactose <=> alpha-D-Galactose (R10619, EC 5.1.3.3). Catalysed by aldose 1-epimerase: galm (104936403).
2) alpha-D-Galactose => alpha-D-Galactose 1-phosphate. ATP + alpha-D-Galactose <=> ADP + alpha-D-Galactose 1-phosphate (R01092, EC 2.7.1.6). Catalysed by galactokinase: galk1 (104929289).
3) alpha-D-Galactose 1-phosphate + UDP-glucose <=> UDP-alpha-D-galactose + D-Glucose 1-phosphate. UDP-glucose + alpha-D-Galactose 1-phosphate <=> D-Glucose 1-phosphate + UDP-alpha-D-galactose (R00955, EC 2.7.7.12). Catalysed by UDPglucose--hexose-1-phosphate uridylyltransferase: galt (104928034).
4) UDP-alpha-D-galactose <=> UDP-glucose. UDP-glucose <=> UDP-alpha-D-galactose (R00291, EC 5.1.3.2). Catalysed by UDP-glucose 4-epimerase: gale (104919303).

[Further reactions]
* D-Galactose <=> Galactitol. D-Galactose + NADH + H+ <=> Galactitol + NAD+ (R01093, EC 1.1.1.21). Catalysed by aldehyde reductase: 109138870.
* D-Tagatose 6-phosphate <=> D-Tagatose 1,6-bisphosphate. D-Tagatose 6-phosphate + ATP <=> D-Tagatose 1,6-bisphosphate + ADP (R03236, EC 2.7.1.11). Catalysed by 6-phosphofructokinase 1: pfkpa (104924699), pfkla (104928857), pfkmb (104931351), 104932642, pfkma (104933053).
* D-Tagatose 6-phosphate <=> D-Tagatose 1,6-bisphosphate. CTP + D-Tagatose 6-phosphate <=> CDP + D-Tagatose 1,6-bisphosphate (R03237, EC 2.7.1.11). Catalysed by 6-phosphofructokinase 1: pfkpa, pfkla, pfkmb, 104932642, pfkma.
* D-Tagatose 6-phosphate <=> D-Tagatose 1,6-bisphosphate. UTP + D-Tagatose 6-phosphate <=> UDP + D-Tagatose 1,6-bisphosphate (R03238, EC 2.7.1.11). Catalysed by 6-phosphofructokinase 1: pfkpa, pfkla, pfkmb, 104932642, pfkma.
* D-Tagatose 6-phosphate <=> D-Tagatose 1,6-bisphosphate. ITP + D-Tagatose 6-phosphate <=> IDP + D-Tagatose 1,6-bisphosphate (R03239, EC 2.7.1.11). Catalysed by 6-phosphofructokinase 1: pfkpa, pfkla, pfkmb, 104932642, pfkma.
* D-Galactose <=> Galactitol. D-Galactose + NADPH + H+ <=> Galactitol + NADP+ (R01095, EC 1.1.1.21). Catalysed by aldehyde reductase: 109138870.
* UDP-alpha-D-galactose => Lactose. UDP-alpha-D-galactose + D-Glucose <=> UDP + Lactose (R00503, EC 2.4.1.22). Catalysed by beta-1,4-galactosyltransferase 1: b4galt1l (104938299), 109137286, 109138027; beta-1,4-galactosyltransferase 2: b4galt2 (104917723).
* Lactose => alpha-D-Glucose + D-Galactose. Lactose + H2O <=> alpha-D-Glucose + D-Galactose (R01678, EC 3.2.1.108, 3.2.1.23). Catalysed by lactase-phlorizin hydrolase: lct (104939725); beta-galactosidase: glb1 (104926989).
* alpha-D-Glucose <=> alpha-D-Glucose 6-phosphate. ATP + alpha-D-Glucose <=> ADP + alpha-D-Glucose 6-phosphate (R01786, EC 2.7.1.1, 2.7.1.2). Catalysed by hexokinase: 104920178, hkdc1 (104920179), hk2 (104924976), 104932780, hk3 (109139468); glucokinase: gck (104922970).
* alpha-D-Glucose 6-phosphate <=> alpha-D-Glucose. alpha-D-Glucose 6-phosphate + H2O <=> alpha-D-Glucose + Orthophosphate (R01788, EC 3.1.3.9). Catalysed by glucose-6-phosphatase: 104927191, g6pc3 (104933954), g6pc1a.1 (104939243), g6pc1a.2 (104939244).
* alpha-D-Galactosyl-(1->3)-1D-myo-inositol <=> D-Galactose + myo-Inositol. alpha-D-Galactosyl-(1->3)-1D-myo-inositol + H2O <=> myo-Inositol + D-Galactose (R01194, EC 3.2.1.22). Catalysed by alpha-galactosidase: gla (104919883).
* Raffinose => Sucrose. Raffinose + H2O <=> D-Galactose + Sucrose (R01103, EC 3.2.1.22). Catalysed by alpha-galactosidase: gla.
* Sucrose => D-Glucose + D-Fructose. Sucrose + H2O <=> D-Fructose + D-Glucose (R00801, EC 3.2.1.20). Catalysed by maltase-glucoamylase: si (104936088); lysosomal alpha-glucosidase: gaa (104918857), gaa2 (104926848); neutral alpha-glucosidase C: ganc (104936561).
* Melibiose => D-Galactose + D-Glucose. Melibiose + H2O <=> D-Galactose + D-Glucose (R01101, EC 3.2.1.22). Catalysed by alpha-galactosidase: gla.
* Stachyose => D-Galactose + Raffinose. Stachyose + H2O <=> Raffinose + D-Galactose (R03634, EC 3.2.1.22). Catalysed by alpha-galactosidase: gla.
* D-Gal alpha 1->6D-Gal alpha 1->6D-Glucose => Melibiose + D-Galactose. D-Gal alpha 1->6D-Gal alpha 1->6D-Glucose + H2O <=> D-Galactose + Melibiose (R05549, EC 3.2.1.22). Catalysed by alpha-galactosidase: gla.
* D-Glucose 1-phosphate <=> UDP-glucose. UTP + D-Glucose 1-phosphate <=> Diphosphate + UDP-glucose (R00289, EC 2.7.7.9). Catalysed by UTP--glucose-1-phosphate uridylyltransferase: 104918527, ugp2b (104931837).
* D-Glucose 1-phosphate <=> alpha-D-Glucose 6-phosphate (R00959, EC 5.4.2.2). Catalysed by phosphoglucomutase: pgm1 (104919023), 104927428; phosphoglucomutase / phosphopentomutase: pgm2 (104927674).
* 3-beta-D-Galactosyl-sn-glycerol <=> Glycerol + D-Galactose. 3-beta-D-Galactosyl-sn-glycerol + H2O <=> D-Galactose + Glycerol (R01104, EC 3.2.1.22). Catalysed by alpha-galactosidase: gla.
* Epimelibiose <=> D-Mannose + D-Galactose. Epimelibiose + H2O <=> D-Mannose + D-Galactose (R01329, EC 3.2.1.22). Catalysed by alpha-galactosidase: gla.
* Melibiitol <=> D-Sorbitol + D-Galactose. Melibiitol + H2O <=> D-Sorbitol + D-Galactose (R02926, EC 3.2.1.22). Catalysed by alpha-galactosidase: gla.

[Modules complete in this genome]
* Galactose degradation, Leloir pathway, galactose => alpha-D-glucose-1P (M00632)
* UDP-Gal biosynthesis, Gal => UDP-Gal (M00554)
